monolignol glucosides biosynthesis

Organism: Zea mays Ky21
Source: MaizeGDB_E2P2_Ky21 E2P2 pathway table (computationally predicted pathway/genome database)

Identifier: PWY-83
Pathway class: Lignin Biosynthesis; Metabolic Clusters
Evidence in the reference record: author statement, experimental
References: PMID 11042211, 10973093, 5593877, 4731963, 11430981, 10853, 6210530, 15907484, 11430982, 9211851

Summary (from the reference record of this pathway):
General background: In terms of both frequency and magnitude of plant biomass accumulation, the transfer of the glycosyl moiety is one of the most important biochemical reactions known. Two-thirds of the biosphere`s carbon existing as carbohydrates is due to this kind of reaction. Transfer of the glycosyl moiety from sugar nucleotides to a large number and molecular diversity of acceptors is catalyzed by glycosyltransferases. Glucosyltransferases as one subclass of glycosyltransferases are involved in the glucosylation of a broad variety of secondary plant metabolites, amongst them monolignols involved in the metabolic sequence of lignin biosynthesis. Modifying enzymes such as the multigene family of glucosyltransferases contribute to the plasticity of metabolism where corresponding products are either involved in a particular biosynthetic route or may act as gateways into different metabolic pathways [PMID 11042211] [PMID 10973093]. The presence and significance to lignification of glucosylated cinnamyl alcohols in the cambium of woody plants were emphasized several decades ago by Freudenberg [PMID 5593877]. Although glucosyltransferases in general may cover a broad substrate spectrum it has been demonstrated that certain glucosyltransferases exhibit a rather strict specificity towards their substrates [PMID 4731963] [PMID 11430981] [PMID 15907484]. About the pathway: The most prominent monolignol glucoside accumulating in a variety of plants is the 4-O-β-D-glucopyranoside of trans-coniferyl alcohol, i.e. coniferin (coniferin metabolism). The enzyme catalyzing the formation of coniferin has been purified from different plant sources [PMID 10853] and appears to be most active in developing xylem of gymnosperms [PMID 6210530] [PMID 11430981]. The UDPG:coniferyl alcohol glucosyltransferase (CAGT) also glucosylates sinapyl alcohol with high efficiency in pine cambium and cell cultures of Forsythia and Rosa spec. [PMID 10853]. In addition, coniferyl and sinapyl aldehydes have been converted with comparable catalytic efficiency [PMID 6210530] [PMID 11430981] [PMID 10853]. Recent investigation of the multigene family encoding enzymes conjugating lignin monomers in Arabidopsis thaliana [PMID 15907484] revealed a single gene expressing a CAGT highly specific for coniferyl and sinapyl aldehydes. The recombinant expressed enzyme significantly differs from the other members of this gene family with regard to substrate preference as they specifically encode enzymes for the glucosylation of the monolignol alcohols. These findings confirm the long assumed incorporation of aldehydic components into lignin because the phloroglucinol-HCl lignin specific dye reaction depends on the presence of aldehyde groups. Additionally, it has been demonstrated that dihydroconiferyl alcohol, a monomer isolated from developing xylem of Pinus contorta but usually not regarded as an important component of the lignin biosynthetic pathway had also been converted into the 4-O-β-D-glucopyranoside[PMID 11430981]. Moreover, the catalytic activity for the formation of dihydroconiferyl alcohol has been found in the microsomal fraction of developing pine xylem [PMID 11430982]. In addition, this rare monolignol has been determined as a major component in lignin of a mutant loblolly pine accounting for around 30% per unit [PMID 9211851] emphasizing the metabolic plasticity of monomeric components involved in lignin biosynthesis.

Reaction steps:
1. UDP-α-D-glucose + dihydroconiferyl alcohol => H+ + dihydroconiferyl alcohol glucoside + UDP (EC 2.4.1; RXN-95)
   no enzyme is linked to this step in the database
2. UDP-α-D-glucose + sinapaldehyde => H+ + sinapaldehyde glucoside + UDP (EC 2.4.1; RXN-92)
   no enzyme is linked to this step in the database
3. UDP-α-D-glucose + coniferaldehyde => H+ + coniferaldehyde glucoside + UDP (EC 2.4.1; RXN-91)
   no enzyme is linked to this step in the database
4. UDP-α-D-glucose + sinapyl alcohol => H+ + syringin + UDP (EC 2.4.1.111; RXN-90)
   enzyme: coniferyl-alcohol glucosyltransferase, encoded by Zm00031ab059480, Zm00031ab080840, Zm00031ab164780, Zm00031ab303160, Zm00031ab367120, Zm00031ab416410

Genes (6): Zm00031ab059480, Zm00031ab080840, Zm00031ab164780, Zm00031ab303160, Zm00031ab367120, Zm00031ab416410
